Organism: Photorhabdus aegyptia. Proteins placed by automatic annotation (unreviewed entries).

Member: ribonucleoside-diphosphate reductase (EC 1.17.4.1). Genes: BA1DRAFT_03287 (A0A022PES1), BA1DRAFT_01065 (A0A022PL90), BA1DRAFT_01064 (A0A022PPR9)
  a 2'-deoxyribonucleoside 5'-diphosphate + [thioredoxin]-disulfide + H2O = a ribonucleoside 5'-diphosphate + [thioredoxin]-dithiol [RHEA:23252]
Other members. Genes: BA1DRAFT_03288 (A0A022PDG6)

Pathway: DNA replication (genetic information processing) in Photorhabdus aegyptia.
